EMBL GEMs Mycoplasma anseris ATCC 49234: Anaplerotic Reactions
Organism: Mycoplasma anseris ATCC 49234
3 reactions and 1 gene.
The model file names no subsystems; reactions are grouped by the subsystem or pathway that their identifiers have in BiGG, VMH, KEGG or MetaCyc, so a group may be only a fragment of its pathway.

- Isocitrate -> Glyoxylate + Succinate in the cytosol. Isocitrate lyase (EC 4.1.3.1), no gene assigned.
- H2O + Diphosphate -> H+ + 2 Phosphate in the cytosol. Inorganic diphosphatase (EC 3.6.1.1), encoded by WP_033178836.1.
- H2O + Inorganic triphosphate -> H+ + Phosphate + Diphosphate in the cytosol. Inorganic triphosphatase (EC 3.6.1.25), no gene assigned.